AGORA2 Candidatus Nitrososphaera gargensis Ga9 2: Glyoxylate and dicarboxylate metabolism
Organism: Candidatus Nitrososphaera gargensis Ga9 2
7 reactions and 3 genes.

1. Glycolate oxidase (GLYCTO1), EC 1.1.3.15
   glycolate + O2 → glyoxylate + Hydrogen peroxide  (cytosol)
   Genes: unknown gene and g.238840.CDS.1116

2. Glycolate oxidase (GLYCTO2), EC 1.1.3.15
   glycolate + Ubiquinone-8 → glyoxylate + Ubiquinol-8  (cytosol)
   Genes: g.238840.CDS.1116 and unknown genes

3. Glycolate oxidase (GLYCTO3), EC 1.1.3.15
   glycolate + Menaquinone 8 → glyoxylate + Menaquinol 8  (cytosol)
   Genes: unknown genes and g.238840.CDS.1116

4. Glycolate oxidase (GLYCTO4), EC 1.1.3.15
   2-Demethylmenaquinone 8 + glycolate → 2-Demethylmenaquinol 8 + glyoxylate  (cytosol)
   Genes: unknown gene and g.238840.CDS.1116 and unknown gene

5. hydroxypyruvate isomerase (HPYRI), EC 5.3.1.22
   3-hydroxypyruvate ⇌ 2-Hydroxy-3-oxopropanoate  (cytosol)
   Genes: g.238840.CDS.581

6. tartronate semialdehyde reductase irreversible (TRSAR)
   2-Hydroxy-3-oxopropanoate + proton + Nicotinamide adenine dinucleotide - reduced → D-glycerate + Nicotinamide adenine dinucleotide  (cytosol)
   Genes: g.238840.CDS.1062 or g.238840.CDS.1062

7. tartronate semialdehyde reductase, NADP (TRSARry), EC 1.1.1.60
   2-Hydroxy-3-oxopropanoate + proton + Nicotinamide adenine dinucleotide phosphate - reduced ⇌ D-glycerate + Nicotinamide adenine dinucleotide phosphate  (cytosol)
   Genes: g.238840.CDS.1062 or g.238840.CDS.1062

Genes: g.238840.CDS.1116, g.238840.CDS.581, g.238840.CDS.1062